N-acetylmuramate degradation in Nonomuraea montanisoli

Class: Amino-sugar metabolism. Proteins placed by automatic annotation (unreviewed entries).

Member: N-acetylmuramic acid 6-phosphate etherase (EC 4.2.1.126). Genes: murQ (HTZ77_21585, A0A7Y6I962)
  N-acetyl-D-muramate 6-phosphate + H2O = N-acetyl-D-glucosamine 6-phosphate + (R)-lactate [RHEA:26410]
